AMP biosynthesis via de novo pathway in Weeksella virosa DSM 16922

Class: Purine metabolism. Proteins placed by automatic annotation (unreviewed entries).

Sub-pathway: AMP from IMP
Step 1 of 2: adenylosuccinate synthase (EC 6.3.4.4). Genes: purA (Weevi_0025, F0P2E1)
  IMP + L-aspartate + GTP = N(6)-(1,2-dicarboxyethyl)-AMP + GDP + phosphate + 2 H(+) [RHEA:15753]
Step 2 of 2: adenylosuccinate lyase (EC 4.3.2.2). Genes: Weevi_0027 (F0P2E3)
  (2S)-2-[5-amino-1-(5-phospho-beta-D-ribosyl)imidazole-4-carboxamido]succinate = 5-amino-1-(5-phospho-beta-D-ribosyl)imidazole-4-carboxamide + fumarate [RHEA:23920]
  N(6)-(1,2-dicarboxyethyl)-AMP = fumarate + AMP [RHEA:16853]
